Pathway: Exopolysaccharide biosynthesis - Desulfonema magnum
KEGG pathway dmm00543
Organism: Desulfonema magnum (Prokaryotes > Bacteria > Thermodesulfobacteriota > Desulfonema)
The steps and any description are KEGG's general ones. This genome's genes are matched to them by orthology.
Class: Metabolism > Glycan biosynthesis and metabolism

Extracellular polysaccharides or exopolysaccharides (EPS) are diverse macromolecules synthesized by microorganisms and secreted into the surrounding environment. Major parts of biofilms for bacterial communities are formed by exopolysaccharides, such as colonic acid, alginate, Psl polysaccharide, poly-N-acetyl-glucosamine and vibrio polysaccharide. Other examples of EPSs include amylovoran and stewartan in plant-pathogenic bacteria, as well as industrially used xanthan.

## Genes
  dnm_061030: Glycosyl transferase, family IV [K02851; EC 2.7.8.33, 2.7.8.35]
  dnm_038250: O-acyltransferase family protein [K19294]
  dnm_100090: Uncharacterized protein [K19294]
  cysE (dnm_062860): Serine acetyltransferase [K00640; EC 2.3.1.30]
  dnm_100020: Serine acetyltransferase [K00640; EC 2.3.1.30]
